# Protein homeostasis > ubiquitin-proteasome system > membrane-associated protein degradation > CDC48-NPL4-UFD1 chaperone complex > component UFD1

Organism: Eragrostis curvula
Source: MapMan bin assignment (PLAZA 5.0)

Genes assigned to this bin (5):
EJB05_51584, EJB05_39621, EJB05_24611, EJB05_54907, EJB05_31625

Identifier: 19.2.4.1.2
Parent bin: Protein homeostasis > ubiquitin-proteasome system > membrane-associated protein degradation > CDC48-NPL4-UFD1 chaperone complex
